XMP biosynthesis via de novo pathway in Spermophilus dauricus

Class: Purine metabolism. Proteins placed by automatic annotation (unreviewed entries).

Sub-pathway: XMP from IMP
Step 1 of 1: IMP dehydrogenase (EC 1.1.1.205). Genes: IMPDH (A0A8C9P4V5)
  IMP + NAD(+) + H2O = XMP + NADH + H(+) [RHEA:11708]
